Pathway: Starch and sucrose metabolism - Rickettsia oklahomensis
KEGG pathway rof00500
Organism: Rickettsia oklahomensis (Prokaryotes > Bacteria > Alphaproteobacteria > Rickettsia)
The steps and any description are KEGG's general ones. This genome's genes are matched to them by orthology.
Only part of this genome's gene assignments is listed here.
Class: Metabolism > Carbohydrate metabolism

## Reactions
- Cellobiose => D-Glucose. Cellobiose + H2O <=> 2 D-Glucose (R00306, EC 3.2.1.21). Catalysed by beta-glucosidase: nagZ (AAGW17_00590).
- Cellodextrin => Cellobiose + D-Glucose. Cellodextrin + (n-2) H2O <=> (n-2) D-Glucose + Cellobiose (R02887, EC 3.2.1.21). Catalysed by beta-glucosidase: nagZ.
- beta-D-Glucoside => D-Glucose. beta-D-Glucoside + H2O <=> D-Glucose + ROH (R03527, EC 3.2.1.21). Catalysed by beta-glucosidase: nagZ.
